Pathway: Starch and sucrose metabolism - Baudoinia panamericana
KEGG pathway bcom00500
Organism: Baudoinia panamericana (Eukaryotes > Fungi > Ascomycetes > Dothideomycetes)
The steps and any description are KEGG's general ones. This genome's genes are matched to them by orthology.
Only part of this genome's gene assignments is listed here.
Class: Metabolism > Carbohydrate metabolism

Glycogen biosynthesis, glucose-1P => glycogen/starch (module M00854, complete in this genome)
1. D-Glucose 1-phosphate => UDP-glucose. UTP + D-Glucose 1-phosphate <=> Diphosphate + UDP-glucose (R00289, EC 2.7.7.9). Catalysed by UTP--glucose-1-phosphate uridylyltransferase: BAUCODRAFT_30223.
2. UDP-glucose => Amylose. UDP-glucose + Amylose <=> UDP + Amylose (R00292, EC 2.4.1.11). Catalysed by glycogen synthase: BAUCODRAFT_36702; glycogenin: BAUCODRAFT_173853.
3. From the substrate of step 1: D-Glucose 1-phosphate => ADP-glucose. Reaction R00948.
4. ADP-glucose => Amylose. Reaction R02421.
5. Amylose <=> Starch (R02110, EC 2.4.1.18). Catalysed by 1,4-alpha-glucan branching enzyme: BAUCODRAFT_139396.

Glycogen degradation, glycogen => glucose-6P (module M00855, complete in this genome)
1. Starch => D-Glucose 1-phosphate. Starch + Orthophosphate <=> Amylose + D-Glucose 1-phosphate (R02111, EC 2.4.1.1). Catalysed by glycogen phosphorylase: BAUCODRAFT_33689; glycogen debranching enzyme: BAUCODRAFT_318661.
2. D-Glucose 1-phosphate <=> D-Glucose 6-phosphate (R08639, EC 5.4.2.2). Catalysed by phosphoglucomutase: BAUCODRAFT_259397, BAUCODRAFT_34822.

Further reactions
D-Glucose => D-Glucose 6-phosphate. ATP + D-Glucose <=> ADP + D-Glucose 6-phosphate (R00299, EC 2.7.1.1). Catalysed by hexokinase: BAUCODRAFT_111176, BAUCODRAFT_148846, BAUCODRAFT_37578, BAUCODRAFT_542085.
alpha,alpha-Trehalose => D-Glucose. alpha,alpha-Trehalose + H2O <=> 2 D-Glucose (R00010, EC 3.2.1.28). Catalysed by alpha,alpha-trehalase: BAUCODRAFT_569904; alpha,alpha-trehalase: BAUCODRAFT_77118.
D-Glucose 6-phosphate <=> D-Fructose 6-phosphate (R00771, EC 5.3.1.9). Catalysed by glucose-6-phosphate isomerase: BAUCODRAFT_243737.
UDP-glucose + D-Glucose 6-phosphate => alpha,alpha'-Trehalose 6-phosphate. UDP-glucose + alpha-D-Glucose 6-phosphate <=> UDP + alpha,alpha'-Trehalose 6-phosphate (R02737, EC 2.4.1.15). Catalysed by trehalose 6-phosphate synthase: BAUCODRAFT_123181; trehalose 6-phosphate synthase/phosphatase: BAUCODRAFT_71539.
alpha,alpha'-Trehalose 6-phosphate => alpha,alpha-Trehalose. alpha,alpha'-Trehalose 6-phosphate + H2O <=> alpha,alpha-Trehalose + Orthophosphate (R02778, EC 3.1.3.12). Catalysed by trehalose 6-phosphate synthase/phosphatase: BAUCODRAFT_71539.
Cellulose => Cellobiose. Cellulose + H2O <=> Cellulose + Cellobiose (R02886, EC 3.2.1.91). Catalysed by cellulose 1,4-beta-cellobiosidase: BAUCODRAFT_30324; cellulose 1,4-beta-cellobiosidase: BAUCODRAFT_20949.
Cellobiose => D-Glucose. Cellobiose + H2O <=> 2 D-Glucose (R00306, EC 3.2.1.21). Catalysed by beta-glucosidase: BAUCODRAFT_31067; beta-glucosidase: BAUCODRAFT_148148, BAUCODRAFT_196669, BAUCODRAFT_275245, BAUCODRAFT_62254, BAUCODRAFT_73784, BAUCODRAFT_80284.
Cellulose => Cellodextrin. Cellulose + H2O <=> Cellulose + Cellodextrin (R11307, EC 3.2.1.4). Catalysed by endoglucanase: BAUCODRAFT_120036, BAUCODRAFT_27601, BAUCODRAFT_32206, BAUCODRAFT_33635; cellulase: BAUCODRAFT_85790.
Cellodextrin => Cellobiose + D-Glucose. Cellodextrin + (n-2) H2O <=> (n-2) D-Glucose + Cellobiose (R02887, EC 3.2.1.21). Catalysed by beta-glucosidase: BAUCODRAFT_31067; beta-glucosidase: BAUCODRAFT_148148, BAUCODRAFT_196669, BAUCODRAFT_275245, BAUCODRAFT_62254, BAUCODRAFT_73784, BAUCODRAFT_80284.
Cellodextrin <=> Cellobiose (R11308, EC 3.2.1.4, 3.2.1.91). Catalysed by endoglucanase: BAUCODRAFT_120036, BAUCODRAFT_27601, BAUCODRAFT_32206, BAUCODRAFT_33635; cellulose 1,4-beta-cellobiosidase: BAUCODRAFT_30324; cellulase: BAUCODRAFT_85790; cellulose 1,4-beta-cellobiosidase: BAUCODRAFT_20949.
Starch => D-Glucose. Starch + H2O <=> D-Glucose + Starch (R01790, EC 3.2.1.3). Catalysed by glucoamylase: BAUCODRAFT_38406.
Starch <=> Dextrin + Maltose (R02112, EC 3.2.1.1). Catalysed by alpha-amylase: BAUCODRAFT_134134, BAUCODRAFT_38532, BAUCODRAFT_71810.
Maltose => D-Glucose. Maltose + H2O <=> 2 D-Glucose (R00028, EC 3.2.1.20). Catalysed by alpha-glucosidase: BAUCODRAFT_103277, BAUCODRAFT_122246, BAUCODRAFT_137709, BAUCODRAFT_144585.
Dextrin => D-Glucose. Dextrin + H2O <=> D-Glucose + Dextrin (R01791, EC 3.2.1.10, 3.2.1.3). Catalysed by glucoamylase: BAUCODRAFT_38406; oligo-1,6-glucosidase: BAUCODRAFT_143829.
Maltodextrin => Maltose. Maltodextrin + H2O <=> Maltose (R11262, EC 3.2.1.1). Catalysed by alpha-amylase: BAUCODRAFT_134134, BAUCODRAFT_38532, BAUCODRAFT_71810.
Sucrose => D-Glucose + D-Fructose. Sucrose + H2O <=> D-Fructose + D-Glucose (R00801, EC 3.2.1.10, 3.2.1.20, 3.2.1.26). Catalysed by oligo-1,6-glucosidase: BAUCODRAFT_143829; alpha-glucosidase: BAUCODRAFT_103277, BAUCODRAFT_122246, BAUCODRAFT_137709, BAUCODRAFT_144585; beta-fructofuranosidase: BAUCODRAFT_293734.
D-Fructose => D-Fructose 6-phosphate. ATP + D-Fructose <=> ADP + D-Fructose 6-phosphate (R00760, EC 2.7.1.1). Catalysed by hexokinase: BAUCODRAFT_111176, BAUCODRAFT_148846, BAUCODRAFT_37578, BAUCODRAFT_542085.
Sucrose 6-phosphate => D-Fructose + D-Glucose 6-phosphate. Sucrose 6-phosphate + H2O <=> D-Fructose + D-Glucose 6-phosphate (R03921, EC 3.2.1.26). Catalysed by beta-fructofuranosidase: BAUCODRAFT_293734.
Isomaltose => D-Glucose. Isomaltose + H2O <=> alpha-D-Glucose + D-Glucose (R01718, EC 3.2.1.10). Catalysed by oligo-1,6-glucosidase: BAUCODRAFT_143829.
UDP-glucose => 1,3-beta-D-Glucan. UDP-glucose + 1,3-beta-D-Glucan <=> UDP + 1,3-beta-D-Glucan (R03118, EC 2.4.1.34). Catalysed by 1,3-beta-glucan synthase: BAUCODRAFT_145288.
1,3-beta-D-Glucan => D-Glucose. 1,3-beta-D-Glucan + H2O <=> D-Glucose + 1,3-beta-D-Glucan (R00308, EC 3.2.1.39, 3.2.1.58). Catalysed by glucan endo-1,3-beta-D-glucosidase: BAUCODRAFT_79790, BAUCODRAFT_94024; glucan 1,3-beta-glucosidase: BAUCODRAFT_119716, BAUCODRAFT_181087, BAUCODRAFT_37006, BAUCODRAFT_54961, BAUCODRAFT_573174, BAUCODRAFT_63139, BAUCODRAFT_63760, BAUCODRAFT_65863, BAUCODRAFT_72423, BAUCODRAFT_77982.
beta-D-Glucoside => D-Glucose. beta-D-Glucoside + H2O <=> D-Glucose + ROH (R03527, EC 3.2.1.21). Catalysed by beta-glucosidase: BAUCODRAFT_31067; beta-glucosidase: BAUCODRAFT_148148, BAUCODRAFT_196669, BAUCODRAFT_275245, BAUCODRAFT_62254, BAUCODRAFT_73784, BAUCODRAFT_80284.

Other genes on the map
BAUCODRAFT_323942: glycosyltransferase family 20 protein [K22337]

Modules complete in this genome
Glycogen degradation, glycogen => glucose-6P (M00855)
Glycogen biosynthesis, glucose-1P => glycogen/starch (M00854)
